One subsystem of Gut microbiome atlas model msp_0614, a genome-scale metabolic model of unclassified Muribaculaceae (metagenomic species pangenome msp_0614): 13 reactions.
The model file names no subsystems; reactions are grouped by the subsystem or pathway that their identifiers have in BiGG, VMH, KEGG or MetaCyc, so a group may be only a fragment of its pathway.

- H2O + Chitobiose => 2 N-Acetyl-D-glucosamine in the cytosol. Hexosaminidase (EC 3.2.1.52), no gene assigned.
- H2O + N-Acetyl-D-glucosamine 6-phosphate => Acetate + D-Glucosamine phosphate in the cytosol. N-Acetyl-D-glucosamine-6-phosphate amidohydrolase (EC 3.5.1.25), no gene assigned.
- D-Glucosamine1-phosphate <=> D-Glucosamine phosphate in the cytosol. D-Glucosamine 1-phosphate 1,6-phosphomutase (EC 5.4.2.10, 5.4.2.2), no gene assigned.
- H2O + Phosphoenolpyruvate + N-Acetylmannosamine 6-phosphate => Phosphate + H+ + N-Acetylneuraminate 9-phosphate in the cytosol. N-Acetylneuraminate 9-phosphate pyruvate-lyase (EC 2.5.1.56, 2.5.1.57), no gene assigned.
- Acetyl-CoA + D-Glucosamine1-phosphate => CoA + H+ + N-Acetyl-D-glucosamine1-phosphate in the cytosol. Acetyl-CoA:D-glucosamine-1-phosphate N-acetyltransferase (EC 2.3.1.157, 2.3.1.4), no gene assigned.
- UTP + N-Acetyl-D-glucosamine1-phosphate <=> PPi + UDP-N-acetylglucosamine in the cytosol. UTP:N-acetyl-alpha-D-glucosamine-1-phosphate uridylyltransferase (EC 2.7.7.23), no gene assigned.
- UDP-N-acetylglucosamine <=> UDP-N-acetyl-D-mannosamine in the cytosol. UDP-N-acetyl-D-glucosamine 2-epimerase (EC 5.1.3.14), no gene assigned.
- H2O + UDP-N-acetyl-D-mannosamine => UDP + N-Acetyl-D-mannosamine in the cytosol. rxn01953 (EC 3.1.4.-, 5.1.3.14), no gene assigned.
- H2O + Phosphoenolpyruvate + N-Acetyl-D-mannosamine => Phosphate + H+ + Neu5Ac in the cytosol. N-Acetylneuraminate pyruvate-lyase (pyruvate-phosphorylating) (EC 2.5.1.56, 4.1.3.19), no gene assigned.
- UDP-N-acetylglucosamine + Phosphoenolpyruvate <=> Phosphate + H+ + UDP-N-acetylglucosamine enolpyruvate in the cytosol. Phosphoenolpyruvate:UDP-N-acetyl-D-glucosamine (EC 2.5.1.7), no gene assigned.
- NADH + H+ + UDP-N-acetylglucosamine enolpyruvate => NAD + UDP-MurNAc in the cytosol. UDP-N-acetylmuramate:NADP+ oxidoreductase (EC 1.1.1.158), no gene assigned.
- NADPH + H+ + UDP-N-acetylglucosamine enolpyruvate => NADP + UDP-MurNAc in the cytosol. UDP-N-acetylmuramate:NADP+ oxidoreductase (EC 1.1.1.158), no gene assigned.
- Undecaprenylphosphate + UDP-L-Ara4FN <=> UDP + Undecaprenyl phosphate alpha-L-Ara4FN in the cytosol. rxn07476 (EC 2.7.8.-), no gene assigned.

Subsystem: Amino sugar and nucleotide sugar metabolism